Phenylalanine metabolism - Fictibacillus arsenicus
KEGG pathway far00360
Organism: Fictibacillus arsenicus (Prokaryotes > Bacteria > Bacilli > Fictibacillus)
Derived from the reference map by orthology, which does not show that the pathway is active here.
Class: Metabolism > Amino acid metabolism

Phenylacetate degradation, phenylaxetate => acetyl-CoA/succinyl-CoA (module M00878, partly present):
(1) Phenylacetic acid => Phenylacetyl-CoA. ATP + Phenylacetic acid + CoA <=> AMP + Diphosphate + Phenylacetyl-CoA (R02539, EC 6.2.1.30). Catalysed by phenylacetate-CoA ligase: ABE41_003815, ABE41_006420.
(2) Phenylacetyl-CoA => 2-(1,2-Epoxy-1,2-dihydrophenyl)acetyl-CoA. Phenylacetyl-CoA + Oxygen + NADPH + H+ <=> 2-(1,2-Epoxy-1,2-dihydrophenyl)acetyl-CoA + H2O + NADP+ (R09838, EC 1.14.13.149). Catalysed by ring-1,2-phenylacetyl-CoA epoxidase subunit PaaC: ABE41_003830; ring-1,2-phenylacetyl-CoA epoxidase subunit PaaD: ABE41_003835.
(3) 2-(1,2-Epoxy-1,2-dihydrophenyl)acetyl-CoA <=> 2-Oxepin-2(3H)-ylideneacetyl-CoA (R09837, EC 5.3.3.18). Catalysed by 2-(1,2-epoxy-1,2-dihydrophenyl)acetyl-CoA isomerase: ABE41_003850.
(4) 2-Oxepin-2(3H)-ylideneacetyl-CoA => 3-Oxo-5,6-dehydrosuberyl-CoA semialdehyde. Reaction R09836. No gene is listed for this step.
(5) 3-Oxo-5,6-dehydrosuberyl-CoA semialdehyde => 3-Oxo-5,6-dehydrosuberyl-CoA. Reaction R09820. No gene is listed for this step.
(6) 3-Oxo-5,6-dehydrosuberyl-CoA => 5-Carboxy-2-pentenoyl-CoA. 3-Oxo-5,6-dehydrosuberyl-CoA + CoA <=> 5-Carboxy-2-pentenoyl-CoA + Acetyl-CoA (R09839, EC 2.3.1.223). Catalysed by 2-(1,2-epoxy-1,2-dihydrophenyl)acetyl-CoA isomerase: ABE41_003850.
(7) 5-Carboxy-2-pentenoyl-CoA => (3S)-3-Hydroxyadipyl-CoA. 5-Carboxy-2-pentenoyl-CoA + H2O <=> (3S)-3-Hydroxyadipyl-CoA (R06942, EC 4.2.1.17). Catalysed by enoyl-CoA hydratase: ABE41_003845.
(8) (3S)-3-Hydroxyadipyl-CoA => 3-Oxoadipyl-CoA. (3S)-3-Hydroxyadipyl-CoA + NAD+ <=> 3-Oxoadipyl-CoA + NADH + H+ (R06941, EC 1.1.1.157). Catalysed by 3-hydroxybutyryl-CoA dehydrogenase: ABE41_003860, ABE41_006430, ABE41_018205, ABE41_019430.
(9) 3-Oxoadipyl-CoA => Succinyl-CoA. Reaction R00829. No gene is listed for this step.

Further reactions:
2-Hydroxy-2,4-pentadienoate => 4-Hydroxy-2-oxopentanoate. 2-Hydroxy-2,4-pentadienoate + H2O <=> 4-Hydroxy-2-oxopentanoate (R02601, EC 4.2.1.80). Catalysed by 2-keto-4-pentenoate hydratase: ABE41_004875.
4-Hydroxy-2-oxopentanoate => Acetaldehyde. Acetaldehyde + Pyruvate <=> 4-Hydroxy-2-oxopentanoate (R00750, EC 4.1.3.39). Catalysed by 4-hydroxy 2-oxovalerate aldolase: ABE41_004885.
Acetaldehyde <=> Acetyl-CoA. Acetaldehyde + CoA + NAD+ <=> Acetyl-CoA + NADH + H+ (R00228, EC 1.2.1.10). Catalysed by acetaldehyde dehydrogenase: ABE41_004880.
Phenylacetyl-CoA => Phenylacetic acid. Phenylacetyl-CoA + H2O <=> Phenylacetic acid + CoA (R09840, EC 3.1.2.-). Catalysed by acyl-CoA thioesterase: ABE41_007260.
Phenylpyruvate <=> L-Phenylalanine. L-Phenylalanine + 2-Oxoglutarate <=> Phenylpyruvate + L-Glutamate (R00694, EC 2.6.1.1, 2.6.1.9). Catalysed by aspartate aminotransferase: ABE41_011665; histidinol-phosphate aminotransferase: ABE41_011795.
D-Phenylalanine <=> Phenylpyruvate. D-Phenylalanine + 2-Oxoglutarate <=> Phenylpyruvate + D-Glutamate (R01582, EC 2.6.1.21). Catalysed by D-alanine transaminase: ABE41_010890.
L-Phenylalanine <=> Phenylpyruvate. L-Phenylalanine + H2O + NAD+ <=> Phenylpyruvate + Ammonia + NADH + H+ (R00688, EC 1.4.1.20). Catalysed by phenylalanine dehydrogenase: ABE41_003915.
L-Phenylalanine => Phenylpyruvate. L-Phenylalanine + H2O + Oxygen <=> Phenylpyruvate + Ammonia + Hydrogen peroxide (R00689, EC 1.4.3.2). Catalysed by L-amino-acid oxidase: ABE41_003350.
2-Phenylacetamide => Phenylacetic acid. 2-Phenylacetamide + H2O <=> Phenylacetic acid + Ammonia (R02540, EC 3.5.1.4). Catalysed by amidase: ABE41_010835.

Other genes on the map:
ABE41_003820: 1,2-phenylacetyl-CoA epoxidase subunit
ABE41_003825: 1,2-phenylacetyl-CoA epoxidase subunit
